pterostilbene biosynthesis

Organism: Cucumis melo
Source: MuskmelonCyc enzyme list, placed on PMN pathways by enzyme name (computationally predicted pathway/genome database)

Identifier: PWY-6665
Pathway class: Stilbene Biosynthesis
Linked pathways: trans-resveratrol -> resveratrol biosynthesis
Expected taxonomic range: Viridiplantae
Expected taxonomic range: Viridiplantae
References: PMID 18799660, 21116625, 21056131, 20807001

Summary (from the reference record of this pathway):
The compound pterostilbene is a stilbene produced by a number of plants as a defense response compound. Its localization varies in different plant species, it is commonly found in leaves and fruits such as Vitis vinifera and blueberries, in the heartwood of sandalwood trees, and in barks of Guibourtia tessmanii [PMID 12150803]. pterostilbene has been subjected to a number of pharmacological studies because of their known medicinal properties in folk medicine. Its chemical structure is very similar to resveratrol, but because of its double methylated nature it carries higher bioavailability [PMID 21116625], and thus has a higher transport rate into cells. Based on animal studies, pterostilbene has been shown to be effective as an antineoplastic [PMID 21056131] antiinflammatory as well as anti-oxidant agent and all these properties are reviewed in this monograph [PMID 20807001]. In this pathway, the methyltransferase enzymes responsible for the formation of pterostilbene from the precursor resveratrol via resveratrol monomethyl ether has been cloned [PMID 18799660].

Reactions in order:
1. S-adenosyl-L-methionine + trans-resveratrol => 3-methoxy-4',5-dihydroxy-trans-stilbene + S-adenosyl-L-homocysteine + H+ (RXN-11895)
   enzyme: resveratrol O-methyltransferase, encoded by MELO3C026750.2
2. S-adenosyl-L-methionine + 3-methoxy-4',5-dihydroxy-trans-stilbene => pterostilbene + S-adenosyl-L-homocysteine + H+ (RXN-11896)
   enzyme: 3-methoxy-4',5-dihydroxy-trans-stilbene methyltransferase, encoded by MELO3C026750.2

Genes (1): MELO3C026750.2
